Organism: Triticum turgidum
Source: MapMan bin assignment (PLAZA 5.0)

Calcium-dependent activator (2):
TRITD1Av1G165570, TRITD1Bv1G189370

Protein kinase (3):
TRITD3Av1G121900, TRITD3Bv1G190960, TRITD7Av1G204030

Calcium-dependent regulatory protein (4):
TRITD3Bv1G017060, TRITD3Av1G013810, TRITD3Bv1G121400, TRITD3Av1G132180

MapMan bin: External stimuli response > salinity > SOS (Salt Overly Sensitive) signalling pathway > SOS3-SOS2 signalling
Identifier: 26.6.1.1
Parent bin: External stimuli response > salinity > SOS (Salt Overly Sensitive) signalling pathway
Child terms with annotated genes: External stimuli response > salinity > SOS (Salt Overly Sensitive) signalling pathway > SOS3-SOS2 signalling > calcium-dependent SOS2 activator (SOS3) (2); External stimuli response > salinity > SOS (Salt Overly Sensitive) signalling pathway > SOS3-SOS2 signalling > protein kinase (SOS2) (3); External stimuli response > salinity > SOS (Salt Overly Sensitive) signalling pathway > SOS3-SOS2 signalling > calcium-dependent regulatory protein (SCaBP8/CBL10) (4)
